# Biosynthesis of various antibiotics - Roseburia sp. 499
KEGG pathway roq00998
Organism: Roseburia sp. 499 (Prokaryotes > Bacteria > Clostridia > Roseburia)
The steps and any description are KEGG's general ones. This genome's genes are matched to them by orthology.
Only part of this genome's gene assignments is listed here.
Class: Metabolism > Biosynthesis of other secondary metabolites

[Reactions]
Anthraniloyl-CoA => 2-Methylquinolin-4-ol. Anthraniloyl-CoA + 2 Malonyl-CoA <=> 2-Methylquinolin-4-ol + 3 CO2 + 3 CoA (R12049, EC 2.3.1.-). Catalysed by acyl carrier protein: acpP (BIV20_04960).
